Organism: Oryza glumaepatula
Source: PlantRegMap (part 1 of 8)
Method: promoter scan with the factor's binding motif, no further support

Genes with the motif in their promoter (15433):
EPlOGLuG00000000005, EPlOGLuG00000000011, EPlOGLuG00000000021, EPlOGLuG00000000031, EPlOGLuG00000000033, EPlOGLuG00000000049, EPlOGLuG00000000054, EPlOGLuG00000000056, EPlOGLuG00000000066, EPlOGLuG00000000084, EPlOGLuG00000000088, EPlOGLuG00000000089, EPlOGLuG00000000090, EPlOGLuG00000000098, EPlOGLuG00000000107, EPlOGLuG00000000110, EPlOGLuG00000000127, EPlOGLuG00000000130, EPlOGLuG00000000131, EPlOGLuG00000000132, EPlOGLuG00000000153, EPlOGLuG00000000174, EPlOGLuG00000000213, EPlOGLuG00000000235, EPlOGLuG00000000236,
EPlOGLuG00000000237, EPlOGLuG00000000239, EPlOGLuG00000000240, EPlOGLuG00000000241, EPlOGLuG00000000242, EPlOGLuG00000000243, EPlOGLuG00000000244, EPlOGLuG00000000245, EPlOGLuG00000000247, EPlOGLuG00000000248, EPlOGLuG00000000250, EPlOGLuG00000000251, EPlOGLuG00000000252, EPlOGLuG00000000253, EPlOGLuG00000000254, EPlOGLuG00000000255, EPlOGLuG00000000256, EPlOGLuG00000000258, EPlOGLuG00000000259, EPlOGLuG00000000261, EPlOGLuG00000000262, EPlOGLuG00000000263, EPlOGLuG00000000264, EPlOGLuG00000000265, EPlOGLuG00000000266,
EPlOGLuG00000000267, EPlOGLuG00000000268, EPlOGLuG00000000272, EPlOGLuG00000000273, EPlOGLuG00000000274, EPlOGLuG00000000275, EPlOGLuG00000000276, EPlOGLuG00000000278, EPlOGLuG00000000279, EPlOGLuG00000000283, EPlOGLuG00000000284, EPlOGLuG00000000285, EPlOGLuG00000000289, EPlOGLuG00000000290, EPlOGLuG00000000291, EPlOGLuG00000000292, EPlOGLuG00000000294, EPlOGLuG00000000297, EPlOGLuG00000000307, EPlOGLuG00000000310, EPlOGLuG00000000312, EPlOGLuG00000000316, EPlOGLuG00000000318, EPlOGLuG00000000319, EPlOGLuG00000000321,
EPlOGLuG00000000322, EPlOGLuG00000000327, EPlOGLuG00000000335, EPlOGLuG00000000344, EPlOGLuG00000000345, EPlOGLuG00000000346, EPlOGLuG00000000369, EPlOGLuG00000000377, EPlOGLuG00000000394, EPlOGLuG00000000402, EPlOGLuG00000000403, EPlOGLuG00000000407, EPlOGLuG00000000415, EPlOGLuG00000000422, EPlOGLuG00000000423, EPlOGLuG00000000426, EPlOGLuG00000000439, EPlOGLuG00000000448, EPlOGLuG00000000450, EPlOGLuG00000000452, EPlOGLuG00000000464, EPlOGLuG00000000473, EPlOGLuG00000000474, EPlOGLuG00000000481, EPlOGLuG00000000486,
EPlOGLuG00000000492, EPlOGLuG00000000497, EPlOGLuG00000000503, EPlOGLuG00000000507, EPlOGLuG00000000510, EPlOGLuG00000000515, EPlOGLuG00000000518, EPlOGLuG00000000521, EPlOGLuG00000000528, EPlOGLuG00000000531, EPlOGLuG00000000537, EPlOGLuG00000000538, EPlOGLuG00000000539, EPlOGLuG00000000546, EPlOGLuG00000000549, EPlOGLuG00000000553, EPlOGLuG00000000554, EPlOGLuG00000000562, EPlOGLuG00000000566, EPlOGLuG00000000568, EPlOGLuG00000000576, EPlOGLuG00000000577, EPlOGLuG00000000583, EPlOGLuG00000000588, EPlOGLuG00000000597,
EPlOGLuG00000000601, EPlOGLuG00000000605, EPlOGLuG00000000609, EPlOGLuG00000000613, EPlOGLuG00000000615, EPlOGLuG00000000621, EPlOGLuG00000000632, EPlOGLuG00000000640, EPlOGLuG00000000642, EPlOGLuG00000000643, EPlOGLuG00000000651, EPlOGLuG00000000659, EPlOGLuG00000000704, EPlOGLuG00000000713, EPlOGLuG00000000718, EPlOGLuG00000000725, EPlOGLuG00000000728, EPlOGLuG00000000739, EPlOGLuG00000000747, EPlOGLuG00000000761, EPlOGLuG00000000767, EPlOGLuG00000000771, EPlOGLuG00000000772, EPlOGLuG00000000774, EPlOGLuG00000000775,
EPlOGLuG00000000782, EPlOGLuG00000000783, EPlOGLuG00000000786, EPlOGLuG00000000840, EPlOGLuG00000000842, EPlOGLuG00000000851, EPlOGLuG00000000859, EPlOGLuG00000000894, EPlOGLuG00000000900, EPlOGLuG00000000902, EPlOGLuG00000000904, EPlOGLuG00000000994, EPlOGLuG00000000998, EPlOGLuG00000001000, EPlOGLuG00000001009, EPlOGLuG00000001022, EPlOGLuG00000001025, EPlOGLuG00000001038, EPlOGLuG00000001046, EPlOGLuG00000001067, EPlOGLuG00000001072, EPlOGLuG00000001082, EPlOGLuG00000001084, EPlOGLuG00000001095, EPlOGLuG00000001103,
EPlOGLuG00000001127, EPlOGLuG00000001142, EPlOGLuG00000001147, EPlOGLuG00000001181, EPlOGLuG00000001193, EPlOGLuG00000001194, EPlOGLuG00000001207, EPlOGLuG00000001209, EPlOGLuG00000001221, EPlOGLuG00000001236, EPlOGLuG00000001270, EPlOGLuG00000001283, EPlOGLuG00000001306, EPlOGLuG00000001342, EPlOGLuG00000001347, EPlOGLuG00000001356, EPlOGLuG00000001463, EPlOGLuG00000001469, EPlOGLuG00000001471, EPlOGLuG00000001492, EPlOGLuG00000001554, EPlOGLuG00000001572, EPlOGLuG00000001630, EPlOGLuG00000001705, EPlOGLuG00000001725,
EPlOGLuG00000001733, EPlOGLuG00000001763, EPlOGLuG00000001782, EPlOGLuG00000001794, EPlOGLuG00000001809, EPlOGLuG00000001814, EPlOGLuG00000001826, EPlOGLuG00000001850, EPlOGLuG00000001874, EPlOGLuG00000001890, EPlOGLuG00000001911, EPlOGLuG00000001924, EPlOGLuG00000001942, EPlOGLuG00000001952, EPlOGLuG00000001974, EPlOGLuG00000001979, EPlOGLuG00000002015, EPlOGLuG00000002033, EPlOGLuG00000002085, EPlOGLuG00000002156, EPlOGLuG00000002157, EPlOGLuG00000002210, EPlOGLuG00000002212, EPlOGLuG00000002225, EPlOGLuG00000002241,
EPlOGLuG00000002245, EPlOGLuG00000002246, EPlOGLuG00000002258, EPlOGLuG00000002261, EPlOGLuG00000002262, EPlOGLuG00000002272, EPlOGLuG00000002284, EPlOGLuG00000002301, EPlOGLuG00000002305, EPlOGLuG00000002308, EPlOGLuG00000002312, EPlOGLuG00000002313, EPlOGLuG00000002314, EPlOGLuG00000002326, EPlOGLuG00000002331, EPlOGLuG00000002336, EPlOGLuG00000002350, EPlOGLuG00000002369, EPlOGLuG00000002370, EPlOGLuG00000002374, EPlOGLuG00000002390, EPlOGLuG00000002409, EPlOGLuG00000002421, EPlOGLuG00000002422, EPlOGLuG00000002439,
EPlOGLuG00000002453, EPlOGLuG00000002468, EPlOGLuG00000002469, EPlOGLuG00000002480, EPlOGLuG00000002489, EPlOGLuG00000002494, EPlOGLuG00000002511, EPlOGLuG00000002535, EPlOGLuG00000002545, EPlOGLuG00000002570, EPlOGLuG00000002619, EPlOGLuG00000002626, EPlOGLuG00000002636, EPlOGLuG00000002648, EPlOGLuG00000002652, EPlOGLuG00000002677, EPlOGLuG00000002679, EPlOGLuG00000002681, EPlOGLuG00000002689, EPlOGLuG00000002692, EPlOGLuG00000002693, EPlOGLuG00000002707, EPlOGLuG00000002714, EPlOGLuG00000002743, EPlOGLuG00000002745,
EPlOGLuG00000002746, EPlOGLuG00000002755, EPlOGLuG00000002770, EPlOGLuG00000002781, EPlOGLuG00000002782, EPlOGLuG00000002789, EPlOGLuG00000002799, EPlOGLuG00000002805, EPlOGLuG00000002857, EPlOGLuG00000002871, EPlOGLuG00000002873, EPlOGLuG00000002875, EPlOGLuG00000002878, EPlOGLuG00000002909, EPlOGLuG00000002914, EPlOGLuG00000002930, EPlOGLuG00000002931, EPlOGLuG00000002935, EPlOGLuG00000002957, EPlOGLuG00000002960, EPlOGLuG00000002961, EPlOGLuG00000002963, EPlOGLuG00000002970, EPlOGLuG00000002971, EPlOGLuG00000002972,
EPlOGLuG00000002984, EPlOGLuG00000002990, EPlOGLuG00000003004, EPlOGLuG00000003044, EPlOGLuG00000003077, EPlOGLuG00000003103, EPlOGLuG00000003106, EPlOGLuG00000003108, EPlOGLuG00000003131, EPlOGLuG00000003133, EPlOGLuG00000003134, EPlOGLuG00000003138, EPlOGLuG00000003163, EPlOGLuG00000003169, EPlOGLuG00000003187, EPlOGLuG00000003205, EPlOGLuG00000003210, EPlOGLuG00000003212, EPlOGLuG00000003216, EPlOGLuG00000003218, EPlOGLuG00000003230, EPlOGLuG00000003250, EPlOGLuG00000003253, EPlOGLuG00000003257, EPlOGLuG00000003273,
EPlOGLuG00000003278, EPlOGLuG00000003291, EPlOGLuG00000003292, EPlOGLuG00000003298, EPlOGLuG00000003299, EPlOGLuG00000003306, EPlOGLuG00000003317, EPlOGLuG00000003318, EPlOGLuG00000003320, EPlOGLuG00000003323, EPlOGLuG00000003328, EPlOGLuG00000003332, EPlOGLuG00000003341, EPlOGLuG00000003356, EPlOGLuG00000003357, EPlOGLuG00000003361, EPlOGLuG00000003368, EPlOGLuG00000003369, EPlOGLuG00000003386, EPlOGLuG00000003395, EPlOGLuG00000003408, EPlOGLuG00000003415, EPlOGLuG00000003424, EPlOGLuG00000003427, EPlOGLuG00000003428,
EPlOGLuG00000003443, EPlOGLuG00000003448, EPlOGLuG00000003468, EPlOGLuG00000003469, EPlOGLuG00000003484, EPlOGLuG00000003516, EPlOGLuG00000003522, EPlOGLuG00000003546, EPlOGLuG00000003548, EPlOGLuG00000003558, EPlOGLuG00000003561, EPlOGLuG00000003563, EPlOGLuG00000003565, OGLUM01G00010, OGLUM01G00030, OGLUM01G00040, OGLUM01G00100, OGLUM01G00110, OGLUM01G00120, OGLUM01G00220, OGLUM01G00250, OGLUM01G00290, OGLUM01G00300, OGLUM01G00360, OGLUM01G00370,
OGLUM01G00390, OGLUM01G00430, OGLUM01G00440, OGLUM01G00480, OGLUM01G00490, OGLUM01G00530, OGLUM01G00540, OGLUM01G00550, OGLUM01G00590, OGLUM01G00610, OGLUM01G00650, OGLUM01G00680, OGLUM01G00710, OGLUM01G00730, OGLUM01G00740, OGLUM01G00760, OGLUM01G00790, OGLUM01G00800, OGLUM01G00860, OGLUM01G00870, OGLUM01G00880, OGLUM01G00900, OGLUM01G00910, OGLUM01G00930, OGLUM01G00940,
OGLUM01G01000, OGLUM01G01020, OGLUM01G01160, OGLUM01G01250, OGLUM01G01270, OGLUM01G01300, OGLUM01G01310, OGLUM01G01320, OGLUM01G01350, OGLUM01G01370, OGLUM01G01390, OGLUM01G01420, OGLUM01G01440, OGLUM01G01450, OGLUM01G01480, OGLUM01G01530, OGLUM01G01540, OGLUM01G01570, OGLUM01G01600, OGLUM01G01610, OGLUM01G01690, OGLUM01G01700, OGLUM01G01720, OGLUM01G01730, OGLUM01G01750,
OGLUM01G01800, OGLUM01G01830, OGLUM01G01930, OGLUM01G01940, OGLUM01G01950, OGLUM01G01970, OGLUM01G02050, OGLUM01G02060, OGLUM01G02070, OGLUM01G02110, OGLUM01G02120, OGLUM01G02130, OGLUM01G02150, OGLUM01G02160, OGLUM01G02230, OGLUM01G02290, OGLUM01G02300, OGLUM01G02310, OGLUM01G02380, OGLUM01G02410, OGLUM01G02420, OGLUM01G02430, OGLUM01G02460, OGLUM01G02470, OGLUM01G02490,
OGLUM01G02540, OGLUM01G02570, OGLUM01G02600, OGLUM01G02650, OGLUM01G02660, OGLUM01G02670, OGLUM01G02770, OGLUM01G02790, OGLUM01G02850, OGLUM01G02860, OGLUM01G02880, OGLUM01G02890, OGLUM01G02900, OGLUM01G02910, OGLUM01G02920, OGLUM01G02930, OGLUM01G02960, OGLUM01G02970, OGLUM01G03030, OGLUM01G03040, OGLUM01G03050, OGLUM01G03100, OGLUM01G03150, OGLUM01G03160, OGLUM01G03180,
OGLUM01G03270, OGLUM01G03280, OGLUM01G03290, OGLUM01G03300, OGLUM01G03320, OGLUM01G03360, OGLUM01G03370, OGLUM01G03380, OGLUM01G03390, OGLUM01G03400, OGLUM01G03420, OGLUM01G03450, OGLUM01G03460, OGLUM01G03470, OGLUM01G03480, OGLUM01G03530, OGLUM01G03570, OGLUM01G03620, OGLUM01G03650, OGLUM01G03680, OGLUM01G03710, OGLUM01G03740, OGLUM01G03770, OGLUM01G03780, OGLUM01G03800,
OGLUM01G03850, OGLUM01G03870, OGLUM01G03880, OGLUM01G03910, OGLUM01G03920, OGLUM01G03930, OGLUM01G03940, OGLUM01G03970, OGLUM01G03980, OGLUM01G04000, OGLUM01G04010, OGLUM01G04020, OGLUM01G04030, OGLUM01G04040, OGLUM01G04050, OGLUM01G04070, OGLUM01G04080, OGLUM01G04150, OGLUM01G04170, OGLUM01G04180, OGLUM01G04190, OGLUM01G04200, OGLUM01G04220, OGLUM01G04240, OGLUM01G04260,
OGLUM01G04270, OGLUM01G04350, OGLUM01G04360, OGLUM01G04370, OGLUM01G04380, OGLUM01G04400, OGLUM01G04410, OGLUM01G04430, OGLUM01G04500, OGLUM01G04520, OGLUM01G04550, OGLUM01G04580, OGLUM01G04620, OGLUM01G04650, OGLUM01G04660, OGLUM01G04680, OGLUM01G04690, OGLUM01G04730, OGLUM01G04740, OGLUM01G04750, OGLUM01G04760, OGLUM01G04810, OGLUM01G04850, OGLUM01G04860, OGLUM01G04870,
OGLUM01G04900, OGLUM01G04910, OGLUM01G04920, OGLUM01G04930, OGLUM01G04990, OGLUM01G05020, OGLUM01G05040, OGLUM01G05060, OGLUM01G05070, OGLUM01G05110, OGLUM01G05120, OGLUM01G05160, OGLUM01G05170, OGLUM01G05180, OGLUM01G05190, OGLUM01G05220, OGLUM01G05230, OGLUM01G05240, OGLUM01G05280, OGLUM01G05290, OGLUM01G05300, OGLUM01G05340, OGLUM01G05350, OGLUM01G05360, OGLUM01G05400,
OGLUM01G05430, OGLUM01G05480, OGLUM01G05530, OGLUM01G05560, OGLUM01G05620, OGLUM01G05640, OGLUM01G05660, OGLUM01G05670, OGLUM01G05680, OGLUM01G05700, OGLUM01G05710, OGLUM01G05720, OGLUM01G05730, OGLUM01G05750, OGLUM01G05780, OGLUM01G05790, OGLUM01G05800, OGLUM01G05820, OGLUM01G05840, OGLUM01G05860, OGLUM01G05880, OGLUM01G05920, OGLUM01G05940, OGLUM01G05970, OGLUM01G05980,
OGLUM01G05990, OGLUM01G06000, OGLUM01G06020, OGLUM01G06030, OGLUM01G06100, OGLUM01G06120, OGLUM01G06140, OGLUM01G06160, OGLUM01G06180, OGLUM01G06190, OGLUM01G06200, OGLUM01G06240, OGLUM01G06250, OGLUM01G06270, OGLUM01G06280, OGLUM01G06300, OGLUM01G06330, OGLUM01G06380, OGLUM01G06400, OGLUM01G06410, OGLUM01G06440, OGLUM01G06470, OGLUM01G06480, OGLUM01G06530, OGLUM01G06550,
OGLUM01G06560, OGLUM01G06570, OGLUM01G06610, OGLUM01G06630, OGLUM01G06640, OGLUM01G06660, OGLUM01G06670, OGLUM01G06680, OGLUM01G06690, OGLUM01G06740, OGLUM01G06750, OGLUM01G06760, OGLUM01G06770, OGLUM01G06790, OGLUM01G06800, OGLUM01G06810, OGLUM01G06820, OGLUM01G06830, OGLUM01G06840, OGLUM01G06850, OGLUM01G06860, OGLUM01G06880, OGLUM01G06890, OGLUM01G06910, OGLUM01G06940,
OGLUM01G06950, OGLUM01G07070, OGLUM01G07090, OGLUM01G07110, OGLUM01G07130, OGLUM01G07140, OGLUM01G07150, OGLUM01G07160, OGLUM01G07190, OGLUM01G07210, OGLUM01G07220, OGLUM01G07230, OGLUM01G07260, OGLUM01G07280, OGLUM01G07290, OGLUM01G07300, OGLUM01G07310, OGLUM01G07320, OGLUM01G07330, OGLUM01G07340, OGLUM01G07350, OGLUM01G07360, OGLUM01G07370, OGLUM01G07380, OGLUM01G07390,
OGLUM01G07400, OGLUM01G07420, OGLUM01G07470, OGLUM01G07480, OGLUM01G07490, OGLUM01G07500, OGLUM01G07510, OGLUM01G07530, OGLUM01G07570, OGLUM01G07590, OGLUM01G07600, OGLUM01G07610, OGLUM01G07710, OGLUM01G07720, OGLUM01G07740, OGLUM01G07790, OGLUM01G07810, OGLUM01G07820, OGLUM01G07830, OGLUM01G07860, OGLUM01G07900, OGLUM01G07930, OGLUM01G07960, OGLUM01G07970, OGLUM01G08000,
OGLUM01G08020, OGLUM01G08030, OGLUM01G08090, OGLUM01G08100, OGLUM01G08150, OGLUM01G08230, OGLUM01G08310, OGLUM01G08320, OGLUM01G08330, OGLUM01G08350, OGLUM01G08380, OGLUM01G08450, OGLUM01G08460, OGLUM01G08480, OGLUM01G08490, OGLUM01G08500, OGLUM01G08510, OGLUM01G08540, OGLUM01G08560, OGLUM01G08590, OGLUM01G08610, OGLUM01G08630, OGLUM01G08640, OGLUM01G08680, OGLUM01G08690,
OGLUM01G08710, OGLUM01G08750, OGLUM01G08780, OGLUM01G08800, OGLUM01G08820, OGLUM01G08830, OGLUM01G08840, OGLUM01G08850, OGLUM01G08860, OGLUM01G08880, OGLUM01G08910, OGLUM01G08920, OGLUM01G08930, OGLUM01G08950, OGLUM01G08980, OGLUM01G09040, OGLUM01G09050, OGLUM01G09060, OGLUM01G09070, OGLUM01G09100, OGLUM01G09110, OGLUM01G09210, OGLUM01G09230, OGLUM01G09260, OGLUM01G09290,
OGLUM01G09300, OGLUM01G09310, OGLUM01G09330, OGLUM01G09350, OGLUM01G09360, OGLUM01G09370, OGLUM01G09400, OGLUM01G09420, OGLUM01G09450, OGLUM01G09480, OGLUM01G09560, OGLUM01G09590, OGLUM01G09600, OGLUM01G09620, OGLUM01G09640, OGLUM01G09700, OGLUM01G09710, OGLUM01G09730, OGLUM01G09760, OGLUM01G09800, OGLUM01G09810, OGLUM01G09860, OGLUM01G09880, OGLUM01G09920, OGLUM01G09950,
OGLUM01G09980, OGLUM01G09990, OGLUM01G10000, OGLUM01G10010, OGLUM01G10020, OGLUM01G10040, OGLUM01G10050, OGLUM01G10060, OGLUM01G10070, OGLUM01G10090, OGLUM01G10100, OGLUM01G10120, OGLUM01G10150, OGLUM01G10160, OGLUM01G10180, OGLUM01G10190, OGLUM01G10230, OGLUM01G10260, OGLUM01G10270, OGLUM01G10280, OGLUM01G10300, OGLUM01G10340, OGLUM01G10350, OGLUM01G10360, OGLUM01G10370,
OGLUM01G10380, OGLUM01G10390, OGLUM01G10410, OGLUM01G10420, OGLUM01G10440, OGLUM01G10490, OGLUM01G10500, OGLUM01G10510, OGLUM01G10520, OGLUM01G10530, OGLUM01G10540, OGLUM01G10550, OGLUM01G10590, OGLUM01G10600, OGLUM01G10610, OGLUM01G10650, OGLUM01G10660, OGLUM01G10680, OGLUM01G10710, OGLUM01G10760, OGLUM01G10810, OGLUM01G10820, OGLUM01G10840, OGLUM01G10860, OGLUM01G10880,
OGLUM01G10890, OGLUM01G10900, OGLUM01G10910, OGLUM01G10920, OGLUM01G10960, OGLUM01G10970, OGLUM01G10990, OGLUM01G11000, OGLUM01G11040, OGLUM01G11050, OGLUM01G11070, OGLUM01G11090, OGLUM01G11100, OGLUM01G11110, OGLUM01G11140, OGLUM01G11180, OGLUM01G11220, OGLUM01G11240, OGLUM01G11250, OGLUM01G11270, OGLUM01G11290, OGLUM01G11300, OGLUM01G11310, OGLUM01G11330, OGLUM01G11340,
OGLUM01G11350, OGLUM01G11360, OGLUM01G11390, OGLUM01G11410, OGLUM01G11420, OGLUM01G11430, OGLUM01G11440, OGLUM01G11450, OGLUM01G11460, OGLUM01G11500, OGLUM01G11560, OGLUM01G11610, OGLUM01G11620, OGLUM01G11630, OGLUM01G11670, OGLUM01G11680, OGLUM01G11690, OGLUM01G11710, OGLUM01G11720, OGLUM01G11730, OGLUM01G11740, OGLUM01G11750, OGLUM01G11780, OGLUM01G11800, OGLUM01G11810,
OGLUM01G11820, OGLUM01G11860, OGLUM01G11890, OGLUM01G11910, OGLUM01G11950, OGLUM01G11960, OGLUM01G11970, OGLUM01G11980, OGLUM01G11990, OGLUM01G12010, OGLUM01G12030, OGLUM01G12050, OGLUM01G12060, OGLUM01G12070, OGLUM01G12100, OGLUM01G12110, OGLUM01G12150, OGLUM01G12280, OGLUM01G12300, OGLUM01G12360, OGLUM01G12370, OGLUM01G12390, OGLUM01G12400, OGLUM01G12440, OGLUM01G12450,
OGLUM01G12490, OGLUM01G12520, OGLUM01G12530, OGLUM01G12550, OGLUM01G12590, OGLUM01G12610, OGLUM01G12630, OGLUM01G12650, OGLUM01G12680, OGLUM01G12690, OGLUM01G12700, OGLUM01G12710, OGLUM01G12720, OGLUM01G12770, OGLUM01G12790, OGLUM01G12810, OGLUM01G12850, OGLUM01G12890, OGLUM01G12910, OGLUM01G12920, OGLUM01G12940, OGLUM01G12950, OGLUM01G12980, OGLUM01G13010, OGLUM01G13030,
OGLUM01G13040, OGLUM01G13060, OGLUM01G13090, OGLUM01G13110, OGLUM01G13120, OGLUM01G13130, OGLUM01G13140, OGLUM01G13160, OGLUM01G13200, OGLUM01G13210, OGLUM01G13220, OGLUM01G13230, OGLUM01G13240, OGLUM01G13250, OGLUM01G13280, OGLUM01G13290, OGLUM01G13300, OGLUM01G13320, OGLUM01G13330, OGLUM01G13350, OGLUM01G13360, OGLUM01G13460, OGLUM01G13470, OGLUM01G13510, OGLUM01G13530,
OGLUM01G13540, OGLUM01G13590, OGLUM01G13600, OGLUM01G13610, OGLUM01G13620, OGLUM01G13670, OGLUM01G13730, OGLUM01G13760, OGLUM01G13790, OGLUM01G13870, OGLUM01G13890, OGLUM01G13970, OGLUM01G13990, OGLUM01G14080, OGLUM01G14110, OGLUM01G14130, OGLUM01G14170, OGLUM01G14190, OGLUM01G14200, OGLUM01G14230, OGLUM01G14270, OGLUM01G14280, OGLUM01G14300, OGLUM01G14350, OGLUM01G14380,
OGLUM01G14400, OGLUM01G14410, OGLUM01G14430, OGLUM01G14460, OGLUM01G14500, OGLUM01G14510, OGLUM01G14520, OGLUM01G14530, OGLUM01G14570, OGLUM01G14590, OGLUM01G14600, OGLUM01G14610, OGLUM01G14730, OGLUM01G14740, OGLUM01G14750, OGLUM01G14790, OGLUM01G14800, OGLUM01G14850, OGLUM01G14900, OGLUM01G14910, OGLUM01G14950, OGLUM01G14960, OGLUM01G14970, OGLUM01G14980, OGLUM01G15000,
OGLUM01G15010, OGLUM01G15020, OGLUM01G15040, OGLUM01G15120, OGLUM01G15130, OGLUM01G15170, OGLUM01G15180, OGLUM01G15210, OGLUM01G15220, OGLUM01G15250, OGLUM01G15320, OGLUM01G15330, OGLUM01G15360, OGLUM01G15370, OGLUM01G15380, OGLUM01G15390, OGLUM01G15400, OGLUM01G15420, OGLUM01G15450, OGLUM01G15460, OGLUM01G15480, OGLUM01G15500, OGLUM01G15520, OGLUM01G15530, OGLUM01G15540,
OGLUM01G15550, OGLUM01G15560, OGLUM01G15570, OGLUM01G15610, OGLUM01G15650, OGLUM01G15670, OGLUM01G15720, OGLUM01G15730, OGLUM01G15750, OGLUM01G15780, OGLUM01G15790, OGLUM01G15800, OGLUM01G15810, OGLUM01G15840, OGLUM01G15850, OGLUM01G15870, OGLUM01G15910, OGLUM01G15920, OGLUM01G15930, OGLUM01G15940, OGLUM01G15960, OGLUM01G15980, OGLUM01G16000, OGLUM01G16040, OGLUM01G16060,
OGLUM01G16080, OGLUM01G16100, OGLUM01G16140, OGLUM01G16170, OGLUM01G16200, OGLUM01G16330, OGLUM01G16340, OGLUM01G16350, OGLUM01G16360, OGLUM01G16400, OGLUM01G16430, OGLUM01G16470, OGLUM01G16480, OGLUM01G16540, OGLUM01G16560, OGLUM01G16590, OGLUM01G16640, OGLUM01G16660, OGLUM01G16670, OGLUM01G16710, OGLUM01G16720, OGLUM01G16790, OGLUM01G16810, OGLUM01G16890, OGLUM01G16900,
OGLUM01G16910, OGLUM01G16920, OGLUM01G16980, OGLUM01G16990, OGLUM01G17000, OGLUM01G17020, OGLUM01G17030, OGLUM01G17080, OGLUM01G17100, OGLUM01G17110, OGLUM01G17160, OGLUM01G17180, OGLUM01G17200, OGLUM01G17230, OGLUM01G17240, OGLUM01G17280, OGLUM01G17330, OGLUM01G17340, OGLUM01G17350, OGLUM01G17390, OGLUM01G17400, OGLUM01G17410, OGLUM01G17460, OGLUM01G17490, OGLUM01G17500,
OGLUM01G17510, OGLUM01G17530, OGLUM01G17570, OGLUM01G17640, OGLUM01G17720, OGLUM01G17770, OGLUM01G17780, OGLUM01G17800, OGLUM01G17810, OGLUM01G17850, OGLUM01G17900, OGLUM01G17910, OGLUM01G17920, OGLUM01G17950, OGLUM01G18120, OGLUM01G18190, OGLUM01G18200, OGLUM01G18220, OGLUM01G18240, OGLUM01G18250, OGLUM01G18310, OGLUM01G18320, OGLUM01G18330, OGLUM01G18350, OGLUM01G18380,
OGLUM01G18390, OGLUM01G18400, OGLUM01G18430, OGLUM01G18480, OGLUM01G18520, OGLUM01G18580, OGLUM01G18600, OGLUM01G18650, OGLUM01G18690, OGLUM01G18710, OGLUM01G18740, OGLUM01G18750, OGLUM01G18810, OGLUM01G18820, OGLUM01G18870, OGLUM01G18920, OGLUM01G18930, OGLUM01G18940, OGLUM01G19030, OGLUM01G19110, OGLUM01G19130, OGLUM01G19170, OGLUM01G19180, OGLUM01G19210, OGLUM01G19220,
OGLUM01G19230, OGLUM01G19240, OGLUM01G19290, OGLUM01G19350, OGLUM01G19430, OGLUM01G19520, OGLUM01G19560, OGLUM01G19570, OGLUM01G19590, OGLUM01G19630, OGLUM01G19640, OGLUM01G19670, OGLUM01G19700, OGLUM01G19720, OGLUM01G19740, OGLUM01G19770, OGLUM01G19780, OGLUM01G19800, OGLUM01G19820, OGLUM01G19830, OGLUM01G19840, OGLUM01G19880, OGLUM01G19910, OGLUM01G19960, OGLUM01G19970,
OGLUM01G19980, OGLUM01G20010, OGLUM01G20020, OGLUM01G20040, OGLUM01G20170, OGLUM01G20190, OGLUM01G20240, OGLUM01G20260, OGLUM01G20280, OGLUM01G20330, OGLUM01G20340, OGLUM01G20370, OGLUM01G20390, OGLUM01G20410, OGLUM01G20440, OGLUM01G20460, OGLUM01G20470, OGLUM01G20480, OGLUM01G20490, OGLUM01G20500, OGLUM01G20510, OGLUM01G20570, OGLUM01G20610, OGLUM01G20660, OGLUM01G20690,
OGLUM01G20720, OGLUM01G20730, OGLUM01G20780, OGLUM01G20810, OGLUM01G20820, OGLUM01G20840, OGLUM01G20860, OGLUM01G20880, OGLUM01G20900, OGLUM01G20940, OGLUM01G21010, OGLUM01G21020, OGLUM01G21090, OGLUM01G21120, OGLUM01G21130, OGLUM01G21140, OGLUM01G21160, OGLUM01G21180, OGLUM01G21190, OGLUM01G21210, OGLUM01G21240, OGLUM01G21350, OGLUM01G21380, OGLUM01G21440, OGLUM01G21450,
OGLUM01G21470, OGLUM01G21490, OGLUM01G21510, OGLUM01G21520, OGLUM01G21530, OGLUM01G21570, OGLUM01G21590, OGLUM01G21610, OGLUM01G21630, OGLUM01G21640, OGLUM01G21670, OGLUM01G21700, OGLUM01G21710, OGLUM01G21760, OGLUM01G21790, OGLUM01G21820, OGLUM01G21870, OGLUM01G21880, OGLUM01G21900, OGLUM01G21920, OGLUM01G21930, OGLUM01G21990, OGLUM01G22030, OGLUM01G22040, OGLUM01G22050,
OGLUM01G22060, OGLUM01G22080, OGLUM01G22110, OGLUM01G22120, OGLUM01G22130, OGLUM01G22140, OGLUM01G22160, OGLUM01G22170, OGLUM01G22190, OGLUM01G22230, OGLUM01G22240, OGLUM01G22250, OGLUM01G22270, OGLUM01G22330, OGLUM01G22340, OGLUM01G22350, OGLUM01G22370, OGLUM01G22380, OGLUM01G22450, OGLUM01G22500, OGLUM01G22510, OGLUM01G22520, OGLUM01G22530, OGLUM01G22550, OGLUM01G22570,
OGLUM01G22580, OGLUM01G22600, OGLUM01G22610, OGLUM01G22650, OGLUM01G22660, OGLUM01G22680, OGLUM01G22700, OGLUM01G22710, OGLUM01G22720, OGLUM01G22730, OGLUM01G22740, OGLUM01G22760, OGLUM01G22810, OGLUM01G22820, OGLUM01G22840, OGLUM01G22860, OGLUM01G22880, OGLUM01G22890, OGLUM01G22900, OGLUM01G22930, OGLUM01G22970, OGLUM01G23000, OGLUM01G23020, OGLUM01G23060, OGLUM01G23080,
OGLUM01G23120, OGLUM01G23140, OGLUM01G23160, OGLUM01G23170, OGLUM01G23180, OGLUM01G23190, OGLUM01G23260, OGLUM01G23270, OGLUM01G23280, OGLUM01G23370, OGLUM01G23390, OGLUM01G23400, OGLUM01G23410, OGLUM01G23430, OGLUM01G23440, OGLUM01G23470, OGLUM01G23510, OGLUM01G23550, OGLUM01G23560, OGLUM01G23570, OGLUM01G23630, OGLUM01G23650, OGLUM01G23670, OGLUM01G23740, OGLUM01G23750,
OGLUM01G23780, OGLUM01G23790, OGLUM01G23800, OGLUM01G23820, OGLUM01G23830, OGLUM01G23840, OGLUM01G23860, OGLUM01G23910, OGLUM01G23920, OGLUM01G23940, OGLUM01G23960, OGLUM01G23980, OGLUM01G24060, OGLUM01G24100, OGLUM01G24130, OGLUM01G24140, OGLUM01G24160, OGLUM01G24180, OGLUM01G24190, OGLUM01G24200, OGLUM01G24230, OGLUM01G24240, OGLUM01G24300, OGLUM01G24340, OGLUM01G24350,
OGLUM01G24360, OGLUM01G24370, OGLUM01G24380, OGLUM01G24400, OGLUM01G24430, OGLUM01G24440, OGLUM01G24450, OGLUM01G24460, OGLUM01G24470, OGLUM01G24480, OGLUM01G24530, OGLUM01G24560, OGLUM01G24610, OGLUM01G24620, OGLUM01G24630, OGLUM01G24670, OGLUM01G24680, OGLUM01G24690, OGLUM01G24710, OGLUM01G24720, OGLUM01G24730, OGLUM01G24740, OGLUM01G24760, OGLUM01G24790, OGLUM01G24810,
OGLUM01G24820, OGLUM01G24830, OGLUM01G24840, OGLUM01G24850, OGLUM01G24880, OGLUM01G24890, OGLUM01G24910, OGLUM01G24920, OGLUM01G24990, OGLUM01G25010, OGLUM01G25020, OGLUM01G25030, OGLUM01G25050, OGLUM01G25070, OGLUM01G25090, OGLUM01G25100, OGLUM01G25120, OGLUM01G25160, OGLUM01G25190, OGLUM01G25200, OGLUM01G25230, OGLUM01G25330, OGLUM01G25360, OGLUM01G25370, OGLUM01G25380,
OGLUM01G25420, OGLUM01G25430, OGLUM01G25450, OGLUM01G25460, OGLUM01G25470, OGLUM01G25500, OGLUM01G25600, OGLUM01G25610, OGLUM01G25640, OGLUM01G25660, OGLUM01G25670, OGLUM01G25680, OGLUM01G25700, OGLUM01G25720, OGLUM01G25730, OGLUM01G25770, OGLUM01G25790, OGLUM01G25800, OGLUM01G25810, OGLUM01G25830, OGLUM01G25850, OGLUM01G25900, OGLUM01G25910, OGLUM01G25950, OGLUM01G25960,
OGLUM01G26030, OGLUM01G26040, OGLUM01G26050, OGLUM01G26070, OGLUM01G26100, OGLUM01G26110, OGLUM01G26120, OGLUM01G26130, OGLUM01G26140, OGLUM01G26170, OGLUM01G26180, OGLUM01G26210, OGLUM01G26240, OGLUM01G26250, OGLUM01G26270, OGLUM01G26290, OGLUM01G26320, OGLUM01G26370, OGLUM01G26380, OGLUM01G26400, OGLUM01G26410, OGLUM01G26420, OGLUM01G26450, OGLUM01G26480, OGLUM01G26510,
OGLUM01G26520, OGLUM01G26540, OGLUM01G26550, OGLUM01G26560, OGLUM01G26580, OGLUM01G26600, OGLUM01G26610, OGLUM01G26660, OGLUM01G26730, OGLUM01G26740, OGLUM01G26780, OGLUM01G26810, OGLUM01G26840, OGLUM01G26860, OGLUM01G26920, OGLUM01G26960, OGLUM01G26970, OGLUM01G26980, OGLUM01G27030, OGLUM01G27040, OGLUM01G27050, OGLUM01G27070, OGLUM01G27080, OGLUM01G27130, OGLUM01G27140,
OGLUM01G27150, OGLUM01G27160, OGLUM01G27170, OGLUM01G27200, OGLUM01G27230, OGLUM01G27240, OGLUM01G27250, OGLUM01G27290, OGLUM01G27320, OGLUM01G27340, OGLUM01G27360, OGLUM01G27410, OGLUM01G27420, OGLUM01G27430, OGLUM01G27440, OGLUM01G27460, OGLUM01G27490, OGLUM01G27500, OGLUM01G27510, OGLUM01G27520, OGLUM01G27550, OGLUM01G27560, OGLUM01G27580, OGLUM01G27610, OGLUM01G27620,
OGLUM01G27670, OGLUM01G27680, OGLUM01G27700, OGLUM01G27740, OGLUM01G27750, OGLUM01G27810, OGLUM01G27820, OGLUM01G27870, OGLUM01G27950, OGLUM01G27970, OGLUM01G27990, OGLUM01G28000, OGLUM01G28060, OGLUM01G28070, OGLUM01G28080, OGLUM01G28230, OGLUM01G28240, OGLUM01G28290, OGLUM01G28310, OGLUM01G28340, OGLUM01G28390, OGLUM01G28410, OGLUM01G28420, OGLUM01G28440, OGLUM01G28460,
OGLUM01G28470, OGLUM01G28510, OGLUM01G28540, OGLUM01G28550, OGLUM01G28610, OGLUM01G28670, OGLUM01G28720, OGLUM01G28740, OGLUM01G28770, OGLUM01G28780, OGLUM01G28850, OGLUM01G28870, OGLUM01G28880, OGLUM01G28930, OGLUM01G28940, OGLUM01G28970, OGLUM01G28980, OGLUM01G29020, OGLUM01G29050, OGLUM01G29100, OGLUM01G29120, OGLUM01G29140, OGLUM01G29150, OGLUM01G29160, OGLUM01G29190,
OGLUM01G29210, OGLUM01G29240, OGLUM01G29250, OGLUM01G29260, OGLUM01G29290, OGLUM01G29300, OGLUM01G29310, OGLUM01G29320, OGLUM01G29350, OGLUM01G29370, OGLUM01G29390, OGLUM01G29440, OGLUM01G29480, OGLUM01G29530, OGLUM01G29540, OGLUM01G29560, OGLUM01G29570, OGLUM01G29580, OGLUM01G29610, OGLUM01G29620, OGLUM01G29640, OGLUM01G29730, OGLUM01G29740, OGLUM01G29820, OGLUM01G29850,
OGLUM01G29860, OGLUM01G29870, OGLUM01G29880, OGLUM01G29890, OGLUM01G29940, OGLUM01G29950, OGLUM01G29960, OGLUM01G29970, OGLUM01G29990, OGLUM01G30010, OGLUM01G30020, OGLUM01G30030, OGLUM01G30050, OGLUM01G30130, OGLUM01G30180, OGLUM01G30190, OGLUM01G30210, OGLUM01G30230, OGLUM01G30250, OGLUM01G30280, OGLUM01G30340, OGLUM01G30360, OGLUM01G30390, OGLUM01G30410, OGLUM01G30420,
OGLUM01G30440, OGLUM01G30450, OGLUM01G30490, OGLUM01G30520, OGLUM01G30530, OGLUM01G30560, OGLUM01G30570, OGLUM01G30600, OGLUM01G30610, OGLUM01G30620, OGLUM01G30680, OGLUM01G30700, OGLUM01G30720, OGLUM01G30740, OGLUM01G30750, OGLUM01G30770, OGLUM01G30790, OGLUM01G30820, OGLUM01G30880, OGLUM01G30890, OGLUM01G30900, OGLUM01G30940, OGLUM01G30950, OGLUM01G30960, OGLUM01G31020,
OGLUM01G31030, OGLUM01G31040, OGLUM01G31050, OGLUM01G31070, OGLUM01G31110, OGLUM01G31130, OGLUM01G31160, OGLUM01G31170, OGLUM01G31180, OGLUM01G31190, OGLUM01G31210, OGLUM01G31240, OGLUM01G31260, OGLUM01G31290, OGLUM01G31330, OGLUM01G31350, OGLUM01G31360, OGLUM01G31370, OGLUM01G31450, OGLUM01G31460, OGLUM01G31470, OGLUM01G31490, OGLUM01G31540, OGLUM01G31580, OGLUM01G31630,
OGLUM01G31660, OGLUM01G31700, OGLUM01G31770, OGLUM01G31810, OGLUM01G31860, OGLUM01G31910, OGLUM01G31920, OGLUM01G31940, OGLUM01G31990, OGLUM01G32030, OGLUM01G32040, OGLUM01G32050, OGLUM01G32080, OGLUM01G32120, OGLUM01G32140, OGLUM01G32150, OGLUM01G32180, OGLUM01G32220, OGLUM01G32240, OGLUM01G32280, OGLUM01G32300, OGLUM01G32340, OGLUM01G32360, OGLUM01G32370, OGLUM01G32430,
OGLUM01G32460, OGLUM01G32530, OGLUM01G32540, OGLUM01G32550, OGLUM01G32560, OGLUM01G32570, OGLUM01G32580, OGLUM01G32670, OGLUM01G32710, OGLUM01G32720, OGLUM01G32750, OGLUM01G32790, OGLUM01G32830, OGLUM01G32870, OGLUM01G32880, OGLUM01G32930, OGLUM01G32940, OGLUM01G32980, OGLUM01G33000, OGLUM01G33020, OGLUM01G33030, OGLUM01G33060, OGLUM01G33100, OGLUM01G33190, OGLUM01G33200,
OGLUM01G33220, OGLUM01G33230, OGLUM01G33240, OGLUM01G33260, OGLUM01G33280, OGLUM01G33300, OGLUM01G33310, OGLUM01G33330, OGLUM01G33340, OGLUM01G33430, OGLUM01G33440, OGLUM01G33500, OGLUM01G33540, OGLUM01G33580, OGLUM01G33590, OGLUM01G33600, OGLUM01G33620, OGLUM01G33630, OGLUM01G33670, OGLUM01G33690, OGLUM01G33750, OGLUM01G33760, OGLUM01G33800, OGLUM01G33810, OGLUM01G33820,
OGLUM01G33850, OGLUM01G33870, OGLUM01G33880, OGLUM01G33910, OGLUM01G33930, OGLUM01G33940, OGLUM01G33950, OGLUM01G33980, OGLUM01G33990, OGLUM01G34000, OGLUM01G34010, OGLUM01G34040, OGLUM01G34060, OGLUM01G34160, OGLUM01G34180, OGLUM01G34190, OGLUM01G34280, OGLUM01G34300, OGLUM01G34320, OGLUM01G34330, OGLUM01G34360, OGLUM01G34380, OGLUM01G34390, OGLUM01G34460, OGLUM01G34480,
OGLUM01G34490, OGLUM01G34500, OGLUM01G34540, OGLUM01G34570, OGLUM01G34580, OGLUM01G34610, OGLUM01G34630, OGLUM01G34650, OGLUM01G34700, OGLUM01G34750, OGLUM01G34820, OGLUM01G34830, OGLUM01G34850, OGLUM01G34860, OGLUM01G34870, OGLUM01G34920, OGLUM01G34930, OGLUM01G34990, OGLUM01G35010, OGLUM01G35040, OGLUM01G35080, OGLUM01G35090, OGLUM01G35100, OGLUM01G35110, OGLUM01G35120,
OGLUM01G35130, OGLUM01G35150, OGLUM01G35180, OGLUM01G35190, OGLUM01G35200, OGLUM01G35220, OGLUM01G35250, OGLUM01G35270, OGLUM01G35290, OGLUM01G35300, OGLUM01G35310, OGLUM01G35330, OGLUM01G35360, OGLUM01G35410, OGLUM01G35440, OGLUM01G35450, OGLUM01G35490, OGLUM01G35500, OGLUM01G35530, OGLUM01G35550, OGLUM01G35570, OGLUM01G35580, OGLUM01G35610, OGLUM01G35620, OGLUM01G35650

Regulon: OGLUM01G08910 targets
